Malonyl-CoA biosynthesis in Legionella norrlandica

Class: Lipid metabolism. Proteins placed by automatic annotation (unreviewed entries).

Sub-pathway: malonyl-CoA from acetyl-CoA
Step 1 of 1: acetyl-CoA carboxytransferase (EC 2.1.3.15). Genes: accA (EP47_03080, A0A0A2SV58), accD (EP47_05730, A0A0A2T7U7)
  N(6)-carboxybiotinyl-L-lysyl-[protein] + acetyl-CoA = N(6)-biotinyl-L-lysyl-[protein] + malonyl-CoA [RHEA:54728]
